Organism: Candidate division SR1 bacterium RAAC1 SR1 1, genome GCA_000503875.1 (Other_Bacteria); 4 of 9 orthologous groups of one pathway present.

- SecA, Preprotein translocase subunit SecA (COG0653): P148_SR1C00001G0844 (AHB41633.1, 1018 aa)
- SecE, Preprotein translocase subunit SecE (COG0690): P148_SR1C00001G0423 (AHB41218.1, 60 aa)
- SecY, Preprotein translocase subunit SecY (COG0201): P148_SR1C00001G0049 (AHB40864.1, 451 aa)
- YidC, Membrane protein insertase Oxa1/YidC/SpoIIIJ (COG0706): P148_SR1C00001G0009 (AHB40827.1, 263 aa)
Not found in this genome: SecB (COG1952), SecG (COG1314), Srp (COG0541), FtsY (COG0552), Oxa1 (COG1422)

Pathway or system: Sec pathway.
